L-methionine biosynthesis via de novo pathway in Saccharothrix variisporea

Class: Amino-acid biosynthesis. Proteins placed by automatic annotation (unreviewed entries).

Sub-pathway: L-homoserine from L-aspartate
Step 1 of 3: aspartate kinase (EC 2.7.2.4). Genes: DFJ66_4577 (A0A495XEQ9)
  L-aspartate + ATP = 4-phospho-L-aspartate + ADP [RHEA:23776]
Step 2 of 3: aspartate-semialdehyde dehydrogenase (EC 1.2.1.11). Genes: asd (DFJ66_4576, A0A495XF95)
  L-aspartate 4-semialdehyde + phosphate + NADP(+) = 4-phospho-L-aspartate + NADPH + H(+) [RHEA:24284]
Step 3 of 3: homoserine dehydrogenase (EC 1.1.1.3). Genes: DFJ66_6051 (A0A495XFF7)
  L-homoserine + NAD(+) = L-aspartate 4-semialdehyde + NADH + H(+) [RHEA:15757]
  L-homoserine + NADP(+) = L-aspartate 4-semialdehyde + NADPH + H(+) [RHEA:15761]

Sub-pathway: L-methionine from L-homocysteine (MetH route)
Step 1 of 1: methionine synthase (EC 2.1.1.13). Genes: DFJ66_0712 (A0A495X120), DFJ66_1497 (A0A495X5C5)
  (6S)-5-methyl-5,6,7,8-tetrahydrofolate + L-homocysteine = (6S)-5,6,7,8-tetrahydrofolate + L-methionine [RHEA:11172]

Sub-pathway: O-acetyl-L-homoserine from L-homoserine
Step 1 of 1: homoserine O-acetyltransferase (EC 2.3.1.31). Genes: metXA (DFJ66_5832, A0A495XLN2)
  L-homoserine + acetyl-CoA = O-acetyl-L-homoserine + CoA [RHEA:13701]
